Salmonella enterica subsp. enterica serovar Senftenberg CVM 20749

Carbohydrate-active enzymes of this genome, by CAZy family (locus or protein name [GenBank protein]).
Taxonomy ID: 28150
Lineage: cellular organisms; Bacteria; Pseudomonadati; Pseudomonadota; Gammaproteobacteria; Enterobacterales; Enterobacteriaceae; Salmonella; Salmonella enterica; Salmonella enterica subsp. enterica
Glycoside Hydrolases (GH) in 48 proteins; GlycosylTransferases (GT) in 46 proteins; Carbohydrate Esterases (CE) in 3 proteins; Carbohydrate-Binding Modules (CBM) in 12 proteins

GH1
  HFQ48_05490 (BglA) [QQJ20077.1]
  HFQ48_00890 [QQJ19233.1]
GH3
  HFQ48_09335 (BglX) [QQJ20789.1]
  HFQ48_10775 (NagZ) [QQJ21043.1]
GH4
  HFQ48_11315 [QQJ21136.1]
  HFQ48_22035 (MelA) [QQJ23100.1]
GH8
  HFQ48_01700 (BcsZ) [QQJ19383.1]
GH13
  HFQ48_14700 (AmyA) [QQJ21767.1]
  HFQ48_21305 (TreC) [QQJ22970.1]
  HFQ48_01445 [QQJ19336.1]
  HFQ48_12565 (TreY) [QQJ21368.1]
GH18+CBM5
  HFQ48_20315 [QQJ22794.1]
GH19+CBM73
  HFQ48_19155 [QQJ22574.1]
GH23
  HFQ48_13885 (EmtA) [QQJ21613.1]
  HFQ48_22440 [QQJ23175.1]
  HFQ48_07320 (MltF) [QQJ20414.1]
  HFQ48_06410 (IagB) [QQJ20252.1]
  HFQ48_05175 (MltC) [QQJ20016.1]
  HFQ48_20495 (SltY) [QQJ22829.1]
GH23+CBM50+CBM50
  HFQ48_19020 (MltD) [QQJ22553.1]
GH24
  HFQ48_15405 [QQJ21895.1]
  HFQ48_01760 (fragment) [QQJ19394.1]
GH31
  HFQ48_20195 [QQJ22770.1]
  HFQ48_01030 (YicI) [QQJ19257.1]
  HFQ48_23405 [QQJ23347.1]
GH33
  HFQ48_10990 [QQJ21080.1]
GH37
  HFQ48_13870 [QQJ23580.1]
  HFQ48_01770 (TreF) [QQJ19396.1]
GH43
  HFQ48_19650 [QQJ22668.1]
GH73
  HFQ48_01450 [QQJ19337.1]
  HFQ48_10640 (FlgJ) [QQJ21017.1]
GH77
  HFQ48_02365 (MalQ) [QQJ19508.1]
GH102
  HFQ48_05795 (MltA) [QQJ20133.1]
GH103
  HFQ48_06640 (MltB) [QQJ20296.1]
GH105
  HFQ48_14440 [QQJ21720.1]
GH108
  HFQ48_20325 [QQJ22796.1]
GH186
  HFQ48_10480 (MdoG) [QQJ20986.1]
  HFQ48_12885 [QQJ21428.1]
GHnc
  HFQ48_04620 [QQJ23502.1]
  HFQ48_04585 [QQJ19921.1]
  HFQ48_00750 [QQJ19207.1]
  HFQ48_20945 [QQJ22909.1]
  HFQ48_10725 (YceG) [QQJ21033.1]
GT1
  HFQ48_06930 (IroB) [QQJ20347.1]
GT2
  HFQ48_01690 (BcsA) [QQJ19381.1]
  HFQ48_16700 [QQJ22126.1]
  HFQ48_22510 [QQJ23189.1]
  HFQ48_17515 [QQJ22273.1]
  HFQ48_08750 (ArnC) [QQJ20677.1]
  HFQ48_01235 [QQJ19296.1]
  HFQ48_10485 (MdoH) [QQJ20987.1]
  HFQ48_16680 [QQJ22122.1]
  HFQ48_09675 (WcaA) [QQJ20848.1]
  HFQ48_09800 [QQJ20873.1]
  HFQ48_09695 (WcaE) [QQJ20852.1]
GT4
  HFQ48_09750 (WcaL) [QQJ20863.1]
  HFQ48_09685 (WcaC) [QQJ20850.1]
  HFQ48_01200 [QQJ19289.1]
  HFQ48_09720 (WcaI) [QQJ20857.1]
  HFQ48_01160 [QQJ19282.1]
  HFQ48_09795 [QQJ20872.1]
  HFQ48_16695 [QQJ22125.1]
  HFQ48_01175 (WaaB) [QQJ19284.1]
GT5
  HFQ48_02265 (GlgA) [QQJ19489.1]
GT8
  HFQ48_01185 (RfaJ) [QQJ19286.1]
  HFQ48_01180 (WaaO) [QQJ19285.1]
GT9
  HFQ48_01155 (RfaQ) [QQJ19281.1]
  HFQ48_01215 (RfaF) [QQJ19292.1]
  HFQ48_01210 (RfaC) [QQJ19291.1]
GT19
  HFQ48_19175 (LpxB) [QQJ22578.1]
GT20
  HFQ48_14525 (OtsA) [QQJ21736.1]
GT26
  HFQ48_23850 (RffM) [QQJ23421.1]
GT28
  HFQ48_19760 (MurG) [QQJ22690.1]
GT30
  HFQ48_01150 (WaaA) [QQJ19280.1]
GT35
  HFQ48_02360 (MalP) [QQJ19507.1]
  HFQ48_02270 (GlgP) [QQJ19490.1]
GT51
  HFQ48_07505 (PbpC) [QQJ20450.1]
  HFQ48_19370 (MrcB) [QQJ22615.1]
  HFQ48_03305 (MtgA) [QQJ19685.1]
  HFQ48_02465 (MrcA) [QQJ19528.1]
GT56
  HFQ48_23860 [QQJ23423.1]
GT73
  HFQ48_01195 (WaaZ) [QQJ19288.1]
GT83
  HFQ48_08735 (ArnT) [QQJ20674.1]
GT119
  HFQ48_19765 (FtsW) [QQJ22691.1]
  HFQ48_17110 (MrdB) [QQJ22198.1]
GT120
  HFQ48_23855 (WzyE) [QQJ23422.1]
GT121
  HFQ48_01205 (RfaL) [QQJ19290.1]
GTnc
  HFQ48_15365 [QQJ21889.1]
  HFQ48_16675 [QQJ22121.1]
CE8
  HFQ48_16415 [QQJ22078.1]
CE9
  HFQ48_16890 (NagA) [QQJ22162.1]
CE11
  HFQ48_19730 (LpxC) [QQJ22684.1]
CBM34+GH13
  HFQ48_18285 (MalZ) [QQJ22424.1]
CBM48+GH13
  HFQ48_12560 (GlgX) [QQJ21367.1]
  HFQ48_02250 (GlgB) [QQJ19486.1]
  HFQ48_12570 (TreZ) [QQJ21369.1]
  HFQ48_02255 (GlgX) [QQJ19487.1]
CBM50
  HFQ48_06155 (NlpD) [QQJ20204.1]
  HFQ48_14335 (MepM) [QQJ21699.1]
  HFQ48_05555 [QQJ20090.1]
  HFQ48_06825 (LysM) [QQJ20326.1]